Pathway: Mycolic acid biosynthesis - Streptomyces dengpaensis
KEGG pathway sdx00074
Organism: Streptomyces dengpaensis (Prokaryotes > Bacteria > Actinomycetota > Streptomyces)
Genes are placed on KEGG's reference pathway by orthology. The organism may not use every step.
Class: Metabolism > Lipid metabolism

Mycolic acids are alpha-alkyl, beta-hydroxy long-chain fatty acids, which are essential components of the cell walls of mycobacteria and related bacteria such as Nocardia and Rhodococcus. The structures of mycolic acids are composed of a meromycolic chain and an alpha-branch. Functional groups and carbon chain lengths vary depending on the genus, species and strain levels of bacteria. Corynebacteria also synthesize mycolic acids, called corynomycolic acids, which are shorter and less modified than mycobacterial mycolic acids. In mycobacteria, the biosynthetic pathway starts with de novo synthesis and elongation of fatty acids by FAS I and FAS II, respectively. FAS II products undergo further elongation, desaturation and modification to produce meromycolic acids, while carboxylation of very-long-chain acyl-CoA further elongated by FAS I yields carboxyacyl-CoA (alpha-branch). Mycolic beta-ketoester formed by condensation of the activated meromycolic chain and the carboxylated acyl chain, upon reduction, leads to the mature mycolate, TMM (trehalose monomycolate). Mycolyltransferase (Ag85) then catalyzes the transfer of a mycolate from TMM to the cell wall arabinogalactan and to other TMMs to form mAGP and TDM (trehalose dimycolate), respectively.

Reactions:
- Acetyl-CoA => Malonyl-CoA. ATP + Acetyl-CoA + HCO3- <=> ADP + Orthophosphate + Malonyl-CoA (R00742, EC 6.4.1.2). Catalysed by acetyl-CoA/propionyl-CoA/long-chain acyl-CoA carboxylase, biotin carboxylase, biotin carboxyl carrier protein: C4B68_14885.
- Malonyl-CoA + Acyl-carrier protein => Malonyl-[acyl-carrier protein]. Malonyl-CoA + Acyl-carrier protein <=> CoA + Malonyl-[acyl-carrier protein] (R01626, EC 2.3.1.39). Catalysed by [acyl-carrier-protein] S-malonyltransferase: C4B68_27775.
- Long-chain trans-2-enoyl-[acyl-carrier protein] => Long-chain acyl-[acyl-carrier protein]. Long-chain acyl-[acyl-carrier protein] + NAD+ <=> Long-chain trans-2-enoyl-[acyl-carrier protein] + NADH + H+ (R13261, EC 1.3.1.118). Catalysed by meromycolic acid enoyl-[acyl-carrier protein] reductase: C4B68_31340.
- Very-long-chain trans-2-enoyl-[acyl-carrier protein] => Very-long-chain acyl-[acyl-carrier protein]. Very-long-chain acyl-[acyl-carrier protein] + NAD+ <=> Very-long-chain trans-2-enoyl-[acyl-carrier protein] + NADH + H+ (R13265, EC 1.3.1.118). Catalysed by meromycolic acid enoyl-[acyl-carrier protein] reductase: C4B68_31340.
- Ultra-long-chain mono-unsaturated trans-2-enoyl-[acyl-carrier protein] => Ultra-long-chain mono-unsaturated acyl-[acyl-carrier protein]. Ultra-long-chain mono-unsaturated acyl-[acyl-carrier protein] + NAD+ <=> Ultra-long-chain mono-unsaturated trans-2-enoyl-[acyl-carrier protein] + NADH + H+ (R13269, EC 1.3.1.118). Catalysed by meromycolic acid enoyl-[acyl-carrier protein] reductase: C4B68_31340.
- Ultra-long-chain di-unsaturated trans-2-enoyl-[acyl-carrier protein] => Ultra-long-chain di-unsaturated acyl-[acyl-carrier protein]. Ultra-long-chain di-unsaturated acyl-[acyl-carrier protein] + NAD+ <=> Ultra-long-chain di-unsaturated trans-2-enoyl-[acyl-carrier protein] + NADH + H+ (R13273, EC 1.3.1.118). Catalysed by meromycolic acid enoyl-[acyl-carrier protein] reductase: C4B68_31340.
- Very-long-chain acyl-CoA => Very-long-chain alpha-carboxyacyl-CoA. ATP + Very-long-chain acyl-CoA + HCO3- <=> ADP + Orthophosphate + Very-long-chain alpha-carboxyacyl-CoA (R13256, EC 6.4.1.-). Catalysed by acetyl-CoA/propionyl-CoA/long-chain acyl-CoA carboxylase, biotin carboxylase, biotin carboxyl carrier protein: C4B68_14885; propionyl-CoA/long-chain acyl-CoA carboxylase carboxyl transferase subunit: C4B68_14855; acyl-CoA carboxylase epsilon subunit: C4B68_14860.
- Apo-[acyl-carrier protein] => Acyl-carrier protein. CoA + Apo-[acyl-carrier protein] <=> Adenosine 3',5'-bisphosphate + Acyl-carrier protein (R01625, EC 2.7.8.7). Catalysed by holo-[acyl-carrier protein] synthase: C4B68_16015; enterobactin synthetase component D / holo-[acyl-carrier protein] synthase: C4B68_05335.

Other genes on the map:
- C4B68_08420: acyl carrier protein [K02078]
- C4B68_08485: acyl carrier protein [K02078]
- C4B68_27765: acyl carrier protein [K02078]
- C4B68_05040: acyl-ACP desaturase [K03921; EC 1.14.19.2, 1.14.19.11, 1.14.19.26]
